Organism: Pseudomonas moorei. Proteins placed by automatic annotation (unreviewed entries).

Other members. Genes: SAMN04490195_1655 (A0A1H1DBZ1), SAMN04490195_1654 (A0A1H1DCM2)

Pathway: methylamine degradation (one-carbon metabolism) in Pseudomonas moorei.
